O-Antigen nucleotide sugar biosynthesis - Tenacibaculum singaporense
KEGG pathway tsig00541
Organism: Tenacibaculum singaporense (Prokaryotes > Bacteria > Bacteroidota > Tenacibaculum)
Genes are placed on KEGG's reference pathway by orthology. The organism may not use every step.
Class: Metabolism > Glycan biosynthesis and metabolism

[UDP-ManNAc3NAcA biosynthesis, UDP-GlcNAc => UDP-ManNAc3NAcA (module M01035, complete in this genome)]
1) UDP-N-acetyl-alpha-D-glucosamine => UDP-N-acetyl-2-amino-2-deoxy-D-glucuronate. UDP-N-acetyl-alpha-D-glucosamine + 2 NAD+ + H2O <=> UDP-N-acetyl-2-amino-2-deoxy-D-glucuronate + 2 NADH + 2 H+ (R00421, EC 1.1.1.136). Catalysed by UDP-N-acetyl-D-glucosamine/UDP-N-acetyl-D-galactosamine dehydrogenase: D6T69_05600, D6T69_11065.
2) UDP-N-acetyl-2-amino-2-deoxy-D-glucuronate => UDP-2-acetamido-2-deoxy-alpha-D-ribo-hex-3-uluronate. UDP-N-acetyl-2-amino-2-deoxy-D-glucuronate + NAD+ <=> UDP-2-acetamido-2-deoxy-alpha-D-ribo-hex-3-uluronate + NADH + H+ (R10140, EC 1.1.1.335). Catalysed by UDP-N-acetyl-2-amino-2-deoxyglucuronate dehydrogenase: D6T69_05605.
3) UDP-2-acetamido-2-deoxy-alpha-D-ribo-hex-3-uluronate => UDP-2-acetamido-3-amino-2,3-dideoxy-alpha-D-glucuronate. UDP-2-acetamido-2-deoxy-alpha-D-ribo-hex-3-uluronate + L-Glutamate <=> UDP-2-acetamido-3-amino-2,3-dideoxy-alpha-D-glucuronate + 2-Oxoglutarate (R10141, EC 2.6.1.98). Catalysed by UDP-2-acetamido-2-deoxy-ribo-hexuluronate aminotransferase: D6T69_04850.
4) UDP-2-acetamido-3-amino-2,3-dideoxy-alpha-D-glucuronate => UDP-2,3-diacetamido-2,3-dideoxy-alpha-D-glucuronate. Acetyl-CoA + UDP-2-acetamido-3-amino-2,3-dideoxy-alpha-D-glucuronate <=> CoA + UDP-2,3-diacetamido-2,3-dideoxy-alpha-D-glucuronate (R10100, EC 2.3.1.201). Catalysed by UDP-2-acetamido-3-amino-2,3-dideoxy-glucuronate N-acetyltransferase: D6T69_01600.
5) UDP-2,3-diacetamido-2,3-dideoxy-alpha-D-glucuronate <=> UDP-2,3-diacetamido-2,3-dideoxy-alpha-D-mannuronate (R09600, EC 5.1.3.23). Catalysed by UDP-GlcNAc3NAcA epimerase: D6T69_11755.

[dTDP-L-Rha biosynthesis, Glc-1P => dTDP-L-Rha (module M00793, complete in this genome)]
1) D-Glucose 1-phosphate => dTDP-glucose. dTTP + D-Glucose 1-phosphate <=> Diphosphate + dTDP-glucose (R02328, EC 2.7.7.24). Catalysed by glucose-1-phosphate thymidylyltransferase: D6T69_02465, rfbA (D6T69_05740).
2) dTDP-glucose => dTDP-4-oxo-6-deoxy-D-glucose. dTDP-glucose <=> dTDP-4-oxo-6-deoxy-D-glucose + H2O (R06513, EC 4.2.1.46). Catalysed by dTDP-glucose 4,6-dehydratase: rfbB (D6T69_05750).
3) dTDP-4-oxo-6-deoxy-D-glucose <=> dTDP-4-dehydro-beta-L-rhamnose (R06514, EC 5.1.3.13). Catalysed by dTDP-4-dehydrorhamnose 3,5-epimerase: rfbC (D6T69_05745).
4) dTDP-4-dehydro-beta-L-rhamnose => dTDP-L-rhamnose. dTDP-L-rhamnose + NADP+ <=> dTDP-4-dehydro-beta-L-rhamnose + NADPH + H+ (R02777, EC 1.1.1.133). Catalysed by dTDP-4-dehydrorhamnose reductase: D6T69_06355.

[UDP-ManNAcA biosynthesis, UDP-GlcNAc => UDP-ManNAcA (module M01014, complete in this genome)]
1) UDP-N-acetyl-alpha-D-glucosamine <=> UDP-N-acetyl-D-mannosamine (R00420, EC 5.1.3.14). Catalysed by UDP-N-acetylglucosamine 2-epimerase (non-hydrolysing): D6T69_05620.
2) UDP-N-acetyl-D-mannosamine => UDP-N-acetyl-D-mannosaminouronate. UDP-N-acetyl-D-mannosamine + 2 NAD+ + H2O <=> UDP-N-acetyl-D-mannosaminouronate + 2 NADH + 2 H+ (R03317, EC 1.1.1.336). Catalysed by UDP-N-acetyl-D-mannosaminuronic acid dehydrogenase: D6T69_05625.

[Further reactions]
- UDP-glucose => UDP-glucuronate. UDP-glucose + H2O + 2 NAD+ <=> UDP-glucuronate + 2 NADH + 2 H+ (R00286, EC 1.1.1.22). Catalysed by UDPglucose 6-dehydrogenase: D6T69_05610.
- UDP-N-acetyl-D-galactosamine => UDP-N-acetyl-D-galactosaminuronic acid. UDP-N-acetyl-D-galactosamine + 2 NAD+ + H2O <=> UDP-N-acetyl-D-galactosaminuronic acid + 2 NADH + 2 H+ (R06894, EC 1.1.1.-). Catalysed by UDP-N-acetyl-D-glucosamine/UDP-N-acetyl-D-galactosamine dehydrogenase: D6T69_05600, D6T69_11065.
- D-Mannose 1-phosphate <=> GDP-mannose. GTP + D-Mannose 1-phosphate <=> Diphosphate + GDP-mannose (R00885, EC 2.7.7.13). Catalysed by mannose-1-phosphate guanylyltransferase: D6T69_07165.

[Other genes on the map]
- galE (D6T69_05735): UDP-glucose 4-epimerase GalE [K01784; EC 5.1.3.2]
- D6T69_05615: NAD-dependent epimerase [K08679; EC 5.1.3.6]
- D6T69_11595: mannose-6-phosphate isomerase [K01809; EC 5.3.1.8]
- glmM (D6T69_09805): phosphoglucosamine mutase [K01840; EC 5.4.2.8]

[Modules complete in this genome]
- CMP-KDO biosynthesis, ribulose-5P => CMP-KDO (M00063)
- dTDP-L-Rha biosynthesis, Glc-1P => dTDP-L-Rha (M00793)
- UDP-ManNAc3NAcA biosynthesis, UDP-GlcNAc => UDP-ManNAc3NAcA (M01035)
- UDP-ManNAcA biosynthesis, UDP-GlcNAc => UDP-ManNAcA (M01014)
